Organism: Cercospora zeae-maydis SCOH1-5. Proteins placed by automatic annotation (unreviewed entries).

Member: succinate-semialdehyde dehydrogenase (NAD(+)) (EC 1.2.1.24); succinate-semialdehyde dehydrogenase [NAD(P)(+)] (EC 1.2.1.16); succinate-semialdehyde dehydrogenase (NADP(+)) (EC 1.2.1.79). Genes: CERZMDRAFT_41744 (A0A6A6FGB6)
  succinate semialdehyde + NAD(+) + H2O = succinate + NADH + 2 H(+) [RHEA:13217]
  succinate semialdehyde + NADP(+) + H2O = succinate + NADPH + 2 H(+) [RHEA:13213]

Pathway: 4-aminobutanoate degradation (amino-acid degradation) in Cercospora zeae-maydis SCOH1-5.
